# Solute transport > carrier-mediated transport > fatty acid transporter (FAX)

Organism: Lactuca sativa
Source: MapMan bin assignment (PLAZA 5.0)

Genes assigned to this bin (2):
- Lsat_1_v5_gn_1_2721
- Lsat_1_v5_gn_7_108760

Identifier: 24.2.21
Parent bin: Solute transport > carrier-mediated transport
